Fanconi anemia pathway - Pyrgilauda ruficollis (rufous-necked snowfinch)
KEGG pathway pruf03460
Organism: Pyrgilauda ruficollis (rufous-necked snowfinch) (Eukaryotes > Animals > Birds > Passeriformes)
Genes are placed on KEGG's reference pathway by orthology. The organism may not use every step.
Class: Genetic Information Processing > Replication and repair

## Interactions and regulation (reference wiring, genes placed by orthology)
Key: -> activation, -| inhibition, => induced expression, =| repressed expression, --- binding, -+- dissociation, ..> indirect effect, -/- lost interaction, ... state change.
The complex of ATRIP + ATR phosphorylates FANCM, FANCA, FANCG and FANCI
FANCM --- FAAP24; CENPS/CENPX
FAAP24 --- TELO2
TELO2 -> ATR
ATR phosphorylates BRCA1
the complex of USP1 + WDR48 -| FANCL
The complex of FANCM + FANCG + FANCL + FAAP100 + FANCA + FANCB + UBE2T + CENPS/CENPX + FANCC + FAAP24 + HES1/121356387 [HES1] + FANCE + FANCF ubiquitinates FANCI and FANCD2
FANCD2 -> BRCA2; FAN1
BRCA2 -> RAD51
FAN1 -> the complex of MLH1 + PMS2
the complex of BLM + RMI1 + RMI2 + TOP3A/TOP3B --- FANCM; RPA1/RPA2/RPA3
BRIP1 --- the complex of PALB2 + BRCA2
BRIP1 -> the complex of MLH1 + PMS2
the complex of PALB2 + BRCA2 -> RAD51C

## Genes
REV3L (121359218): DNA polymerase zeta catalytic subunit isoform X1 [K02350; EC 2.7.7.7]
TOP3A (121350768): DNA topoisomerase 3-alpha [K03165; EC 5.6.2.1]
TOP3B (121365003): DNA topoisomerase 3-beta-1 [K03165; EC 5.6.2.1]
POLH (121358538): DNA polymerase eta isoform X1 [K03509; EC 2.7.7.7]
POLK (121363608): DNA polymerase kappa isoform X1 [K03511; EC 2.7.7.7]
REV1 (121354050): DNA repair protein REV1 [K03515; EC 2.7.7.-]
RAD51 (121354769): DNA repair protein RAD51 [K04482]
121356387: hairy and enhancer of split 1 [K06054]
HES1 (121357940): hairy and enhancer of split 1 [K06054]
ATR (121357917): serine/threonine-protein kinase ATR [K06640; EC 2.7.11.1]
RPA1 (121361788): replication factor A1 [K07466]
MLH1 (121353060): DNA mismatch repair protein MLH1 [K08734]
BRCA2 (121364223): breast cancer type 2 susceptibility protein [K08775]
SLX4 (121350868): structure-specific endonuclease subunit SLX4 (BTB/POZ domain-containing protein 12) [K10484]
BRCA1 (121351138): breast cancer type 1 susceptibility protein isoform X1 [K10605; EC 2.3.2.27]
FANCL (121357082): E3 ubiquitin-protein ligase FANCL isoform X1 [K10606; EC 2.3.2.27]
RPA2 (121360018): replication factor A2 [K10739]
RPA3 (121353081): replication factor A3 [K10740]
ERCC4 (121350926): DNA excision repair protein ERCC-4 [K10848; EC 3.1.-.-]
ERCC1 (121349272): DNA excision repair protein ERCC-1 [K10849]
PMS2 (121350978): DNA mismatch repair protein PMS2 [K10858]
RAD51C (121361774): RAD51-like protein 2 [K10870]
FANCA (121362681): fanconi anemia group A protein [K10888]
FANCB (121356201): fanconi anemia group B protein [K10889]
FANCC (121360699): fanconi anemia group C protein [K10890]
FANCD2 (121350823): fanconi anemia group D2 protein [K10891]
FANCE (121353617): fanconi anemia group E protein [K10892]
FANCF (121351265): fanconi anemia group F protein [K10893]
FANCG (121354258): fanconi anemia group G protein [K10894]
FANCI (121354442): fanconi anemia group I protein [K10895]
FANCM (121348699): fanconi anemia group M protein [K10896]
PALB2 (121365847): partner and localizer of BRCA2 [K10897]
FAAP24 (121365934): fanconi anemia-associated protein [K10898]
BLM (121352243): Bloom syndrome protein [K10901; EC 5.6.2.4]
ATRIP (121352227): ATR interacting protein [K10905]
RMI1 (121360722): RecQ-mediated genome instability protein 1 [K10990]
FAAP100 (121363409): fanconi anemia core complex 100 kDa subunit [K10993]
TELO2 (121350723): telomere length regulation protein TEL2 homolog isoform X1 [K11137]
CENPS (121349647): centromere protein S [K11511]
USP1 (121362247): ubiquitin carboxyl-terminal hydrolase 1 isoform X1 [K11832; EC 3.4.19.12]
UBE2T (121365463): ubiquitin-conjugating enzyme E2 T isoform X1 [K13960; EC 2.3.2.23]
121361267: structure-specific endonuclease subunit SLX1 [K15078; EC 3.6.1.-]
CENPX (121352802): centromere protein X [K15360]
WDR48 (121363857): WD repeat-containing protein 48 [K15361]
BRIP1 (121361837): Fanconi anemia group J protein [K15362; EC 5.6.2.3]
FAN1 (121354610): fanconi-associated nuclease 1 isoform X1 [K15363; EC 3.1.21.-, 3.1.4.1]
RMI2 (121350801): RecQ-mediated genome instability protein 2 [K15365]
POLN (121348647): DNA polymerase nu [K16618; EC 2.7.7.7]
